Target: Gpt
Organism: Rattus norvegicus (translated from human by orthology)
Evidence: text mining, prediction, high-throughput screens or automatic expansion of pathway diagrams; not curated as such by hand
Identifier: P25409
Protein name: Alanine aminotransferase 1

Text-mined or predicted regulation:
A0A0G2JSI8 induces transcription of Gpt [ExTRI; PMID 22167351]
Irf1 induces transcription of Gpt [GEREDB; PMID 19628072]
Max (Protein max) induces transcription of Gpt [ExTRI; PMID 20454512]
Mxd1 induces transcription of Gpt [ExTRI; PMID 20454512]
Myc (Myc proto-oncogene protein) induces transcription of Gpt [ExTRI; PMID 20454512]
Zfp160 induces transcription of Gpt [ExTRI; PMID 12367739]
Transcription factors without a cited paper, each regulates transcription of Gpt: Esr1, Tfap2c [PAZAR, DoRothEA confidence D]; Esrra [ENCODE-proximal]; Hnf4a [ENCODE-proximal, PAZAR, DoRothEA confidence D]